Pathway: Biosynthesis of vancomycin group antibiotics - Pantoea jilinensis
KEGG pathway pji01055
Organism: Pantoea jilinensis (Prokaryotes > Bacteria > Enterobacteria > Pantoea)
Projected from a reference pathway through KEGG orthologs, so not all of it need apply to this organism.
Only part of this genome's gene assignments is listed here.
Class: Metabolism > Metabolism of terpenoids and polyketides

## Reactions
  dTDP-glucose => dTDP-4-oxo-6-deoxy-D-glucose. dTDP-glucose <=> dTDP-4-oxo-6-deoxy-D-glucose + H2O (R06513, EC 4.2.1.46). Catalysed by dTDP-glucose 4,6-dehydratase: rffG (KTJ90_18355).
